MapMan bin: Protein modification > phosphorylation > TKL protein kinase superfamily > protein kinase (C-Lectin)
Species: Lonicera japonica
Database: MapMan bin assignment (PLAZA 5.0)
Identifier: 18.4.1.27
Parent bin: Protein modification > phosphorylation > TKL protein kinase superfamily

Genes assigned to this bin (1):
- Lj2C343G11
